A KEGG organism pathway
Organism: Roseburia sp. 499 (Prokaryotes > Bacteria > Clostridia > Roseburia)
Derived from the reference map by orthology, which does not show that the pathway is active here.
Only part of this genome's gene assignments is listed here.

Genes
rho (BIV20_09410): transcription termination factor Rho [K03628]
groL (BIV20_05240): chaperonin GroEL [K04077; EC 5.6.1.7]

Name of this pathway: RNA degradation - Roseburia sp. 499
KEGG pathway roq03018
Class: Genetic Information Processing > Folding, sorting and degradation
